# Photosynthesis > photophosphorylation > linear electron flow > ferredoxin electron carrier activities > non-NADP-reduction-targeted ferredoxin (FdC)

Organism: Zea mays
Source: MapMan bin assignment (PLAZA 5.0)

Genes assigned to this bin (2):
- LOC100284745 (ferredoxin)
- LOC103625981 (ferredoxin C 2, chloroplastic)

Identifier: 1.1.5.1.2
Parent bin: Photosynthesis > photophosphorylation > linear electron flow > ferredoxin electron carrier activities
